Organism: Sphingomonas yantingensis. Proteins placed by automatic annotation (unreviewed entries).

Member: tRNA (guanine(46)-N(7))-methyltransferase (EC 2.1.1.33). Genes: trmB (FHR19_000618, A0A7W9AMQ1)
  guanosine(46) in tRNA + S-adenosyl-L-methionine = N(7)-methylguanosine(46) in tRNA + S-adenosyl-L-homocysteine [RHEA:42708]

Pathway: N(7)-methylguanine-tRNA biosynthesis (trna modification) in Sphingomonas yantingensis.
